One subsystem of AGORA2 Lactobacillus oris PB013 T2 3, a genome-scale metabolic model of Lactobacillus oris PB013 T2 3, version 2.01: 7 reactions and 7 genes.
Reactions are grouped by the subsystem they have in other AGORA2 strains.

- Apigenin 7-O-beta-D-glucoside + UDP-apiose ⇌ Apigenin 7-O-[beta-D-apiosyl-(1->2)-beta-D-glucoside] + proton + UDP in the cytoplasm. UDP-apiose:apigenin 7-O-beta-D-glucoside 2-O-beta-D-apiofuranosyltransferase, encoded by HMPREF9265_RS09285 or WP_003714393.1.
- Arabinotriose + 2 Water → 3 L-arabinose in the extracellular. arabinotriose arabinosidase (EC 3.2.1.55), encoded by HMPREF9265_RS01785 or WP_004564521.1.
- Water + Melibiose → D-Galactose + D-glucose in the cytoplasm. a-galactosidase (melibiose) (EC 3.2.1.22), encoded by WP_003711951.1 or HMPREF9265_RS03185.
- Water + Stachyose ⇌ D-Galactose + Raffinose in the cytoplasm. a-galactosidase (stachyose) (EC 3.2.1.22), encoded by HMPREF9265_RS03185 or WP_003711951.1.
- Water + Raffinose → D-Galactose + Sucrose in the cytoplasm. Raffinose galactohydrolase (EC 3.2.1.22), encoded by HMPREF9265_RS03185 or WP_003711951.1.
- Water + Sucrose → D-Fructose + D-glucose in the cytoplasm. sucrose hydrolyzing enzyme (EC 3.2.1.26), encoded by HMPREF9265_RS02695.
- 4 Water + Xylooligosaccharide, xylotetraose → 4 aldehydo-D-xylose in the cytoplasm. Xylotetraose degradation, no gene assigned.

Subsystem: Plant polysaccharide degradation